Molybdopterin biosynthesis in Pseudomonas borbori

Class: Cofactor biosynthesis. Proteins placed by automatic annotation (unreviewed entries).

Member: molybdopterin synthase (EC 2.8.1.12). Genes: SAMN05216190_12136 (A0A1I5TPL7)
  2 [molybdopterin-synthase sulfur-carrier protein]-C-terminal-Gly-aminoethanethioate + cyclic pyranopterin phosphate + H2O = molybdopterin + 2 [molybdopterin-synthase sulfur-carrier protein]-C-terminal Gly-Gly + 2 H(+) [RHEA:26333]
Member: molybdopterin molybdotransferase (EC 2.10.1.1). Genes: SAMN05216190_10141 (A0A1I5K5N8), SAMN05216190_102224 (A0A1I5L4W5)
  adenylyl-molybdopterin + molybdate = Mo-molybdopterin + AMP + H(+) [RHEA:35047]
Member: GTP 3',8-cyclase (EC 4.1.99.22). Genes: moaA (SAMN05216190_10159, A0A1I5K6R9), moaA (SAMN05216190_10757, A0A1I5NS61)
  GTP + AH2 + S-adenosyl-L-methionine = (8S)-3',8-cyclo-7,8-dihydroguanosine 5'-triphosphate + 5'-deoxyadenosine + L-methionine + A + H(+) [RHEA:49576]
Member: cyclic pyranopterin monophosphate synthase (EC 4.6.1.17). Genes: SAMN05216190_12134 (A0A1I5TPK0)
  (8S)-3',8-cyclo-7,8-dihydroguanosine 5'-triphosphate = cyclic pyranopterin phosphate + diphosphate [RHEA:49580]
Other members. Genes: SAMN05216190_10140 (A0A1I5K5W4), SAMN05216190_102225 (A0A1I5L3V8)
